1,4-dihydroxy-2-naphthoate biosynthesis in Aeromicrobium flavum

Class: Quinol/quinone metabolism. Proteins placed by automatic annotation (unreviewed entries).

Sub-pathway: 1,4-dihydroxy-2-naphthoate from chorismate
Step 2 of 7: 2-succinyl-5-enolpyruvyl-6-hydroxy-3-cyclohexene-1-carboxylic-acid synthase (EC 2.2.1.9). Genes: menD (AFL01nite_07540, A0A512HSK8)
  isochorismate + 2-oxoglutarate + H(+) = 5-enolpyruvoyl-6-hydroxy-2-succinyl-cyclohex-3-ene-1-carboxylate + CO2 [RHEA:25593]
Step 4 of 7: o-succinylbenzoate synthase (EC 4.2.1.113). Genes: menC (AFL01nite_07550, A0A512HSJ5)
  (1R,6R)-6-hydroxy-2-succinyl-cyclohexa-2,4-diene-1-carboxylate = 2-succinylbenzoate + H2O [RHEA:10196]
Step 6 of 7: 1,4-dihydroxy-2-naphthoyl-CoA synthase (EC 4.1.3.36). Genes: menB (AFL01nite_25420, A0A512HXN8)
  2-succinylbenzoyl-CoA + H(+) = 1,4-dihydroxy-2-naphthoyl-CoA + H2O [RHEA:26562]
